Organism: Liquorilactobacillus mali LM596, genome GCF_009184705.1 (Bacilli); 11 of 11 orthologous groups of one pathway present.

- PrsA, Phosphoribosylpyrophosphate synthetase (COG0462; EC 2.7.6.1): LM596_RS01130 (WP_003691346.1, 321 aa), LM596_RS02565 (WP_003687235.1, 324 aa)
  D-ribose 5-phosphate + ATP = 5-phospho-alpha-D-ribose 1-diphosphate + AMP + H(+)
- HisG, ATP phosphoribosyltransferase (COG0040; EC 2.4.2.17): LM596_RS08825 (WP_029327448.1, 216 aa)
  1-(5-phospho-beta-D-ribosyl)-ATP + diphosphate = 5-phospho-alpha-D-ribose 1-diphosphate + ATP
- HisI2, Phosphoribosyl-ATP pyrophosphohydrolase (COG0140; EC 3.6.1.31): LM596_RS08790 (WP_003687621.1, 106 aa)
  1-(5-phospho-beta-D-ribosyl)-ATP + H2O = 1-(5-phospho-beta-D-ribosyl)-5'-AMP + diphosphate + H(+)
- HisI1, Phosphoribosyl-AMP cyclohydrolase (COG0139; EC 3.5.4.19): LM596_RS08795 (WP_003687623.1, 107 aa)
  1-(5-phospho-beta-D-ribosyl)-5'-AMP + H2O = 1-(5-phospho-beta-D-ribosyl)-5-[(5-phospho-beta-D-ribosylamino)methylideneamino]imidazole-4-carboxamide
- HisA, Phosphoribosylformimino-5-aminoimidazole carboxamide ribonucleotide (ProFAR) isomerase (COG0106; EC 5.3.1.16): LM596_RS08805 (WP_003687627.1, 241 aa)
  1-(5-phospho-beta-D-ribosyl)-5-[(5-phospho-beta-D-ribosylamino)methylideneamino]imidazole-4-carboxamide = 5-[(5-phospho-1-deoxy-D-ribulos-1-ylimino)methylamino]-1-(5-phospho-beta-D-ribosyl)imidazole-4-carboxamide
- HisF, Imidazole glycerol-phosphate, synthase subunit (COG0107; EC 4.3.2.10): LM596_RS08800 (WP_003687625.1, 252 aa)
  5-[(5-phospho-1-deoxy-D-ribulos-1-ylimino)methylamino]-1-(5-phospho-beta-D-ribosyl)imidazole-4-carboxamide + L-glutamine = D-erythro-1-(imidazol-4-yl)glycerol 3-phosphate + 5-amino-1-(5-phospho-beta-D-ribosyl)imidazole-4-carboxamide + L-glutamate + H(+)
- HisH, Imidazole glycerol-phosphate synthase, glutamine amidotransferase subunit (COG0118; EC 4.3.2.10): LM596_RS08810 (WP_003687629.1, 203 aa)
  5-[(5-phospho-1-deoxy-D-ribulos-1-ylimino)methylamino]-1-(5-phospho-beta-D-ribosyl)imidazole-4-carboxamide + L-glutamine = D-erythro-1-(imidazol-4-yl)glycerol 3-phosphate + 5-amino-1-(5-phospho-beta-D-ribosyl)imidazole-4-carboxamide + L-glutamate + H(+)
- HisB2, Imidazole glycerol-phosphate dehydratase (COG0131; EC 4.2.1.19): LM596_RS08815 (WP_003687631.1, 194 aa)
  D-erythro-1-(imidazol-4-yl)glycerol 3-phosphate = 3-(imidazol-4-yl)-2-oxopropyl phosphate + H2O
- HisB1/GmhB, Histidinol phosphatase, HAD superfamily (COG0241; EC 3.1.3.15): LM596_RS05745 (WP_003689591.1, 170 aa)
  L-histidinol phosphate + H2O = L-histidinol + phosphate
- HIS2, Histidinol phosphatase, PHP family (COG1387; EC 3.1.3.15): LM596_RS02175 (WP_003688480.1, 290 aa), LM596_RS08835 (WP_003687638.1, 281 aa)
  L-histidinol phosphate + H2O = L-histidinol + phosphate
- HisD, Histidinol dehydrogenase (COG0141; EC 1.1.1.23): LM596_RS08820 (WP_003687632.1, 428 aa)
  L-histidinol + 2 NAD(+) + H2O = L-histidine + 2 NADH + 3 H(+)

Pathway or system: Histidine biosynthesis.
